# Phytohormone action > abscisic acid > transport > abscisic acid transporter (AIT)

Organism: Fragaria vesca
Source: MapMan bin assignment (PLAZA 5.0)

Genes assigned to this bin (3):
- FvH4_2g18020
- FvH4_4g32040
- FvH4_5g15510

Identifier: 11.1.4.1
Parent bin: Phytohormone action > abscisic acid > transport
